A KEGG organism pathway
Organism: Arvicola amphibius (Eurasian water vole) (Eukaryotes > Animals > Mammals > Rodents)
Derived from the reference map by orthology, which does not show that the pathway is active here.

Interactions and regulation (reference wiring, genes placed by orthology):
- Key: -> activation, -| inhibition, => induced expression, =| repressed expression, --- binding, -+- dissociation, ..> indirect effect, -/- lost interaction, ... state change.
- Hydrochloric acid -> 119802973 [PGA]

Genes:
- 119802973: pepsin A-5 [K06002; EC 3.4.23.1]
- 119806814: trypsin-4 isoform X1 [K01312; EC 3.4.21.4]
- 119806815: anionic trypsin-2-like isoform X1 [K01312; EC 3.4.21.4]
- 119806817: anionic trypsin-2-like isoform X1 [K01312; EC 3.4.21.4]
- 119806819: cationic trypsin-3 [K01312; EC 3.4.21.4]
- 119806820: anionic trypsin-2-like [K01312; EC 3.4.21.4]
- 119806822: anionic trypsin-2-like isoform X1 [K01312; EC 3.4.21.4]
- 119806823: anionic trypsin-2-like [K01312; EC 3.4.21.4]
- Prss2 (119806824): trypsin-2 [K01312; EC 3.4.21.4]
- 119806826: cationic trypsin-3-like [K01312; EC 3.4.21.4]
- 119806827: trypsin V-A-like [K01312; EC 3.4.21.4]
- 119806828: trypsin V-A-like [K01312; EC 3.4.21.4]
- 119806832: trypsin-4-like [K01312; EC 3.4.21.4]
- 119802244: chymotrypsinogen B [K01310; EC 3.4.21.1]
- Ctrl (119802032): chymotrypsin-like protease CTRL-1 [K09632; EC 3.4.21.-]
- 119817620: chymotrypsin-like elastase family member 2A [K01346; EC 3.4.21.71]
- 119817658: chymotrypsin-like elastase family member 3B [K01345; EC 3.4.21.70]
- Cpa1 (119807419): carboxypeptidase A1 [K08779; EC 3.4.17.1]
- Cpa2 (119806851): carboxypeptidase A2 [K01298; EC 3.4.17.15]
- Cpa3 (119826762): mast cell carboxypeptidase A [K08780; EC 3.4.17.1]
- Cpb1 (119826800): carboxypeptidase B [K01291; EC 3.4.17.2]
- Cpb2 (119800387): carboxypeptidase B2 [K01300; EC 3.4.17.20]
- Slc9a3 (119810410): sodium/hydrogen exchanger 3 [K12040]
- Slc15a1 (119800101): solute carrier family 15 member 1 [K14206]
- Atp1a1 (119800782): sodium/potassium-transporting ATPase subunit alpha-1 [K01539; EC 7.2.2.13]
- Atp1a3 (119821857): sodium/potassium-transporting ATPase subunit alpha-3 [K01539; EC 7.2.2.13]
- Atp1a2 (119827396): sodium/potassium-transporting ATPase subunit alpha-2 [K01539; EC 7.2.2.13]
- 119827400: sodium/potassium-transporting ATPase subunit alpha-4 [K01539; EC 7.2.2.13]
- Atp1b3 (119810268): LOW QUALITY PROTEIN: sodium/potassium-transporting ATPase subunit beta-3 [K01540]
- Atp1b4 (119805430): protein ATP1B4 isoform X1 [K01540]
- Atp1b2 (119812661): sodium/potassium-transporting ATPase subunit beta-2 [K01540]
- Atp1b1 (119827292): sodium/potassium-transporting ATPase subunit beta-1 [K01540]
- Fxyd2 (119810306): sodium/potassium-transporting ATPase subunit gamma [K01538]
- Kcnn4 (119820373): intermediate conductance calcium-activated potassium channel protein 4 [K04945]
- Kcnk5 (119799948): potassium channel subfamily K member 5 [K04916]
- Kcne3 (119803051): potassium voltage-gated channel subfamily E member 3 [K04897]
- Kcnq1 (119817924): potassium voltage-gated channel subfamily KQT member 1 isoform X1 [K04926]
- Kcnj13 (119820360): inward rectifier potassium channel 13 isoform X1 [K05006]
- Slc38a2 (119823047): sodium-coupled neutral amino acid transporter 2 isoform X1 [K14207]
- Mme (119826806): neprilysin [K01389; EC 3.4.24.11]
- Mep1a (119823876): LOW QUALITY PROTEIN: meprin A subunit alpha [K01395; EC 3.4.24.18]
- 119815303: meprin A subunit beta-like [K08606; EC 3.4.24.63]
- 119815304: meprin A subunit beta-like [K08606; EC 3.4.24.63]
- Ace2 (119804711): angiotensin-converting enzyme 2 isoform X1 [K09708; EC 3.4.17.23]
- 119802519: lysosomal Pro-X carboxypeptidase-like [K01285; EC 3.4.16.2]
- Prcp (119802717): lysosomal Pro-X carboxypeptidase [K01285; EC 3.4.16.2]
- Dpp4 (119818597): dipeptidyl peptidase 4 [K01278; EC 3.4.14.5]
- Xpnpep2 (119805201): xaa-Pro aminopeptidase 2 [K14208; EC 3.4.11.9]
- Slc1a1 (119812833): excitatory amino acid transporter 3 [K05612]
- Slc1a5 (119820813): neutral amino acid transporter B(0) isoform X1 [K05616]
- Slc8a1 (119808074): sodium/calcium exchanger 1 isoform X1 [K05849]
- Slc8a2 (119820931): sodium/calcium exchanger 2 isoform X1 [K05849]
- Slc8a3 (119818947): sodium/calcium exchanger 3 isoform X1 [K05849]
- Slc6a19 (119810272): sodium-dependent neutral amino acid transporter B(0)AT1 [K05334]
- Slc3a2 (119803876): 4F2 cell-surface antigen heavy chain [K06519]
- 119804212: LOW QUALITY PROTEIN: 4F2 cell-surface antigen heavy chain-like [K06519]
- Slc7a8 (119800143): large neutral amino acids transporter small subunit 2 [K13781]
- Slc36a4 (119809723): proton-coupled amino acid transporter 4 isoform X1 [K14209]
- 119812716: proton-coupled amino acid transporter 2 [K14209]
- Slc36a1 (119812807): proton-coupled amino acid transporter 1 isoform X1 [K14209]
- Slc36a3 (119812992): proton-coupled amino acid transporter 3 [K14209]
- Slc16a10 (119820443): monocarboxylate transporter 10 [K08187]
- Slc3a1 (119806419): LOW QUALITY PROTEIN: neutral and basic amino acid transport protein rBAT [K14210]
- Slc7a9 (119821183): B(0,+)-type amino acid transporter 1 [K13868]
- 119808374: b(0,+)-type amino acid transporter 1-like isoform X1 [K13868]
- Slc7a7 (119799987): Y+L amino acid transporter 1 isoform X1 [K13867]
- Eln (119824340): elastin [K14211]
- Col1a2 (119807796): collagen alpha-2(I) chain [K06236]
- Col1a1 (119811687): LOW QUALITY PROTEIN: collagen alpha-1(I) chain [K06236]
- Col2a1 (119822685): LOW QUALITY PROTEIN: collagen alpha-1(II) chain [K19719]
- Col3a1 (119803905): collagen alpha-1(III) chain [K19720]
- Col4a6 (119804378): LOW QUALITY PROTEIN: collagen alpha-6(IV) chain [K06237]
- Col4a5 (119804832): collagen alpha-5(IV) chain isoform X1 [K06237]
- Col4a1 (119812350): collagen alpha-1(IV) chain [K06237]
- Col4a2 (119812512): collagen alpha-2(IV) chain [K06237]
- Col4a4 (119820835): collagen alpha-4(IV) chain [K06237]
- Col4a3 (119820836): LOW QUALITY PROTEIN: collagen alpha-3(IV) chain [K06237]
- Col11a1 (119800833): collagen alpha-1(XI) chain isoform X1 [K19721]
- Col24a1 (119800941): collagen alpha-1(XXIV) chain [K19721]
- Col5a3 (119809129): collagen alpha-3(V) chain [K19721]
- Col11a2 (119822633): collagen alpha-2(XI) chain [K19721]
- Col27a1 (119816927): collagen alpha-1(XXVII) chain isoform X1 [K19721]
- Col5a2 (119803870): collagen alpha-2(V) chain [K19721]
- Col5a1 (119818444): collagen alpha-1(V) chain isoform X1 [K19721]
- Col6a6 (119808825): collagen alpha-6(VI) chain [K06238]
- 119809467: collagen alpha-4(VI) chain-like [K06238]
- Col6a1 (119822631): collagen alpha-1(VI) chain [K06238]
- Col6a5 (119809703): collagen alpha-5(VI) chain [K06238]
- Col6a2 (119823034): collagen alpha-2(VI) chain isoform X1 [K06238]
- Col6a3 (119820261): collagen alpha-3(VI) chain [K06238]
- Col7a1 (119810354): collagen alpha-1(VII) chain [K16628]
- Col8a2 (119817063): collagen alpha-2(VIII) chain [K23455]
- Col8a1 (119824779): LOW QUALITY PROTEIN: collagen alpha-1(VIII) chain [K23455]
- Col9a3 (119814582): collagen alpha-3(IX) chain [K08131]
- Col9a1 (119823741): LOW QUALITY PROTEIN: collagen alpha-1(IX) chain [K08131]
- Col9a2 (119817443): collagen alpha-2(IX) chain [K08131]
- Col10a1 (119821610): collagen alpha-1(X) chain [K19479]
- Col12a1 (119809495): collagen alpha-1(XII) chain [K08132]
- Col13a1 (119823333): LOW QUALITY PROTEIN: collagen alpha-1(XIII) chain [K16617]
- Col14a1 (119823493): collagen alpha-1(XIV) chain isoform X1 [K08133]
- Col15a1 (119826561): collagen alpha-1(XV) chain [K08135]
- Col16a1 (119816491): collagen alpha-1(XVI) chain [K24339]
- Col17a1 (119806333): LOW QUALITY PROTEIN: collagen alpha-1(XVII) chain [K07603]
- Col18a1 (119822194): collagen alpha-1(XVIII) chain isoform X1 [K06823]
- Col19a1 (119823742): collagen alpha-1(XIX) chain [K24340]
- Col20a1 (119815678): collagen alpha-1(XX) chain [K24357]
- Col22a1 (119823236): collagen alpha-1(XXII) chain [K16630]
- Col25a1 (119800682): LOW QUALITY PROTEIN: collagen alpha-1(XXV) chain [K24356]
- Col26a1 (119825587): collagen alpha-1(XXVI) chain isoform X1 [K24358]
- Col28a1 (119807461): LOW QUALITY PROTEIN: collagen alpha-1(XXVIII) chain [K23619]

Compounds on the reference map, across all species:
CO2; Ammonia; L-Glutamate; Acetate; Glycine; L-Alanine; L-Lysine; L-Aspartate; L-Arginine; L-Glutamine; L-Serine; L-Methionine; Calcium cation; L-Tryptophan; L-Phenylalanine; H+; L-Tyrosine; L-Cysteine; beta-Alanine; L-Leucine; Putrescine; L-Histidine; Phenol; L-Proline; L-Asparagine; Propanoate; L-Valine; L-Threonine; Potassium cation; Butanoic acid; Hydrogen; Histamine; L-Isoleucine; Indole; Tyramine; L-Cystine; Hydrochloric acid; Sodium cation; Methane; 4-Cresol; Cadaverine; Piperidine; 2-Methylpropanoate; Branched chain fatty acid; 3-Methylbutanoic acid; L-Pyrrolysine; 2-Methylbutyrate

Name of this pathway: Protein digestion and absorption - Arvicola amphibius (Eurasian water vole)
KEGG pathway aamp04974
Class: Organismal Systems > Digestive system

Protein is a dietary component essential for nutritional homeostasis in humans. Normally, ingested protein undergoes a complex series of degradative processes following the action of gastric, pancreatic and small intestinal enzymes. The result of this proteolytic activity is a mixture of amino acids and small peptides. Amino acids (AAs) are transported into the enterocyte (intestinal epithelial cell) by a variety of AA transporters that are specific for cationic (basic) AA, neutral AA, and anionic (acidic) AA. Small peptides are absorbed into enterocytes by the PEPT1 transporter. Inside enterocytes peptides are hydrolyzed, and the resulting amino acids are released together with those absorbed by AA transporters into blood via multiple, basolateral, AA transporters. Hydrolysis-resistant peptides, however, are transported out of the cells by a basolateral peptide transporter that has not been identified molecularly.

Related pathways:
- Alanine, aspartate and glutamate metabolism; Tight junction; Gastric acid secretion; Pancreatic secretion
